One subsystem of Gut microbiome atlas model msp_0528, a genome-scale metabolic model of unclassified Parabacteroides (metagenomic species pangenome msp_0528): 17 reactions.
The model file names no subsystems; reactions are grouped by the subsystem or pathway that their identifiers have in BiGG, VMH, KEGG or MetaCyc, so a group may be only a fragment of its pathway.

1. L-Tyrosine:tRNA(Tyr) ligase (AMP-forming), EC 6.1.1.1
   ATP + H+ + L-Tyrosine + tRNA(Tyr) => PPi + AMP + L-Tyrosyl-tRNA(Tyr)  (cytosol)

2. L-Alanine:tRNA(Ala) ligase (AMP-forming), EC 6.1.1.7
   ATP + L-Alanine + H+ + tRNA(Ala) => PPi + AMP + L-Alanyl-tRNA  (cytosol)

3. L-Arginine:tRNA(Arg) ligase (AMP-forming), EC 6.1.1.19
   ATP + L-Arginine + H+ + tRNA(Arg) => PPi + AMP + L-Arginyl-tRNA  (cytosol)

4. L-Asparagine:tRNA(Asn) ligase (AMP-forming), EC 6.1.1.22
   ATP + H+ + L-Asparagine + tRNA(Asn) => PPi + AMP + Asn-tRNA(Asn)  (cytosol)

5. L-Cysteine:tRNA(Cys) ligase (AMP-forming), EC 6.1.1.16
   ATP + H+ + L-Cysteine + tRNA(Cys) => PPi + AMP + L-Cysteinyl-tRNA(Cys)  (cytosol)

6. L-Glutamine:tRNA(Gln) ligase (AMP-forming), EC 6.1.1.18
   ATP + L-Glutamine + H+ + tRNA(Gln) => PPi + AMP + Gln-tRNA(Gln)  (cytosol)

7. L-Histidine:tRNA(His) ligase (AMP-forming), EC 6.1.1.21
   ATP + H+ + L-Histidine + tRNA(His) => PPi + AMP + L-Histidyl-tRNA(His)  (cytosol)

8. L-Isoleucine:tRNA(Ile) ligase (AMP-forming), EC 6.1.1.5
   ATP + H+ + L-Isoleucine + tRNA(Ile) => PPi + AMP + L-Isoleucyl-tRNA(Ile)  (cytosol)

9. L-Leucine:tRNA(Leu) ligase (AMP-forming), EC 6.1.1.4
   ATP + H+ + L-Leucine + tRNA(Leu) => PPi + AMP + L-Leucyl-tRNA  (cytosol)

10. L-Methionine:tRNAMet ligase (AMP-forming), EC 6.1.1.10
   ATP + L-Methionine + H+ + tRNA(Met) => PPi + AMP + L-Methionyl-tRNA  (cytosol)

11. L-Phenylalanine:tRNA(Ala) ligase (AMP-forming), EC 6.1.1.20
   ATP + L-Phenylalanine + H+ + tRNA(Phe) => PPi + AMP + L-Phenylalanyl-tRNA(Phe)  (cytosol)

12. L-Proline:tRNA(Pro) ligase (AMP-forming), EC 6.1.1.15
   ATP + H+ + L-Proline + tRNA(Pro) => PPi + AMP + L-Prolyl-tRNA(Pro)  (cytosol)

13. L-Serine:tRNA(Ser) ligase (AMP-forming), EC 6.1.1.11
   ATP + L-Serine + tRNA(Ser) => PPi + AMP + L-Seryl-tRNA(Ser)  (cytosol)

14. L-Threonine:tRNA(Thr) ligase (AMP-forming), EC 6.1.1.3
   ATP + L-Threonine + tRNA(Thr) => PPi + AMP + L-Threonyl-tRNA(Thr)  (cytosol)

15. L-Tryptophan -tRNA(Trp) ligase (AMP-forming), EC 6.1.1.2
   ATP + L-Tryptophan + H+ + tRNA(Trp) => PPi + AMP + L-Tryptophanyl-tRNA(Trp)  (cytosol)

16. L-Valine:tRNAVal ligase (AMP-forming), EC 6.1.1.9
   ATP + H+ + L-Valine + tRNA(Val) => PPi + AMP + L-Valyl-tRNA(Val)  (cytosol)

17. L-Aspartate:tRNA(Asp) ligase (AMP-forming), EC 6.1.1.12, 6.1.1.23
   ATP + L-Aspartate + H+ + tRNA(Asp) => PPi + AMP + L-Aspartyl-tRNA(Asp)  (cytosol)

Subsystem: Aminoacyl-tRNA biosynthesis